glutamate biosynthesis IV

Organism: Brachypodium distachyon
Source: BrachyCyc Gramene table (computationally predicted pathway/genome database)

Steps:
1. L-glutamine + 2-oxoglutarate + NADH + H+ => 2 L-glutamate + NAD+ (EC 1.4.1.14; GLUTAMATE-SYNTHASE-NADH-RXN)
   enzyme: glutamate synthase activity, NADH or NADPH as acceptor, encoded by BRADI2G17192, BRADI2G46670
   enzyme: glutamate synthase activity, encoded by BRADI1G19080

Genes (3): BRADI2G17192, BRADI1G19080, BRADI2G46670

Identifier: GLUGLNSYN-PWY
Synonyms: L-glutamate biosynthesis from L-glutamine
Pathway class: L-glutamate Biosynthesis
Linked pathways: L-glutamine -> glutamine biosynthesis I
Evidence in the reference record: author statement, computational

Summary (from the reference record of this pathway):
Glutamate synthase (glutamine-oxoglutarate aminotransferase, GOGAT) is an important enzyme involved in ammonia (nitrogen) assimilation. Arabidopsis, like many other plants, has both NADH-dependent and Ferredoxin-dependent GOGAT (Fd-GOGAT). The ferredoxin-dependent GOGAT is the predominant form found in Arabidopsis (glutamate biosynthesis V).
